MapMan bin: RNA biosynthesis > RNA polymerase II-dependent transcription > transcription co-activation > MEDIATOR complex > regulatory kinase module > component MED13
Species: Tripterygium wilfordii
Database: MapMan bin assignment (PLAZA 5.0)
Identifier: 15.3.4.4.4.2
Parent bin: RNA biosynthesis > RNA polymerase II-dependent transcription > transcription co-activation > MEDIATOR complex > regulatory kinase module

Genes assigned to this bin (2):
- TWI32G0740
- TWI60G0851
